Organism: Rattus norvegicus (translated from human by orthology)
Evidence: text mining, prediction, high-throughput screens or automatic expansion of pathway diagrams; not curated as such by hand

Text-mined or predicted regulation:
- Transcription factors without a cited paper, each regulates transcription of [this gene product]: A0A8I5ZMQ8, Egr1, Fos, Gata3, Prdm14, Runx1, Tal1, Tfap2c [PAZAR, DoRothEA confidence D]; A6IHU9, Foxa1, Hnf4a [ARACNe-GTEx, PAZAR, DoRothEA confidence D]; A6IXY6 [ReMap, DoRothEA confidence D]; Cdx2 [HOCOMOCO, JASPAR, ReMap, DoRothEA confidence C]; Esr1 [HOCOMOCO, PAZAR, DoRothEA confidence C]; Ets1, Lef1, Nfic [RegNetwork, TRED, DoRothEA confidence D]; Spi1 [ENCODE-proximal]

Target: Ugt8
Identifier: Q09426
Protein name: 2-hydroxyacylsphingosine 1-beta-galactosyltransferase